S-adenosyl-L-methionine biosynthesis in Gomphillus americanus

Class: Amino-acid biosynthesis. Proteins placed by automatic annotation (unreviewed entries).

Sub-pathway: S-adenosyl-L-methionine from L-methionine
Step 1 of 1: methionine adenosyltransferase (EC 2.5.1.6). Genes: ETH1 (GOMPHAMPRED_005607, A0A8H3FUI5)
  L-methionine + ATP + H2O = S-adenosyl-L-methionine + phosphate + diphosphate [RHEA:21080]

Not placed at a step:
Other members. Genes: GOMPHAMPRED_001207 (A0A8H3F332)
